EMBL GEMs Chroogloeocystis siderophila 5 2 s c 1: Aromatic Acid Breakdown
Organism: Chroogloeocystis siderophila 5 2 s c 1
3 reactions and 2 genes.
The model file names no subsystems; reactions are grouped by the subsystem or pathway that their identifiers have in BiGG, VMH, KEGG or MetaCyc, so a group may be only a fragment of its pathway.

- H+ [periplasm] + 3 Hydroxyphenylacetic acid [periplasm] => H+ [cytosol] + 3 Hydroxyphenylacetic acid [cytosol]. HPA permease, encoded by WP_084544379.1.
- H+ + NADH + O2 + 3 Hydroxyphenylacetic acid => H2O + NAD+ + 3-4-Dihydroxyphenylacetate in the cytosol. HPA monooxygenase (EC 1.14.14.9), no gene assigned.
- Phenylacetic acid [extracellular space] <=> Phenylacetic acid [periplasm]. Phenylacetic acid transport via outer membrane porin, encoded by WP_073550892.1.